Solyc02g071130.2 targets
Solanum lycopersicum, PlantRegMap

Method: promoter motif matches that lie in conserved elements or pass the FunTFBS conservation filter

Targets with a functional binding site (FunTFBS) (43):
Solyc01g073820.2, Solyc06g005620.2, Solyc05g056550.2, Solyc02g080130.2, Solyc07g044830.2, SERK3A, Solyc01g094860.2, Solyc02g077960.1, Solyc04g057830.1, Solyc04g072000.2, Solyc01g012610.1, Solyc03g120600.2, Solyc04g083010.2, ST1, Solyc03g112960.1, Solyc03g083010.2, Solyc01g091110.2, MLO, Solyc02g093480.2, Solyc07g026630.1, Solyc00g020000.1, Solyc05g014560.2, Solyc12g062770.1, Solyc09g075930.1, Solyc02g080780.2,
Solyc09g005860.2, Solyc11g007380.1, Solyc03g045090.2, Solyc08g005120.2, Solyc09g055570.2, Solyc01g073830.1, Solyc04g072280.2, Solyc08g013730.2, Solyc03g119250.2, Solyc06g071150.2, Solyc11g017190.1, Solyc09g059590.1, Solyc03g034260.1, Solyc03g013390.1, Solyc06g071800.2, Solyc12g020020.1, Solyc02g063020.1, Solyc08g077790.2

Targets with a motif in a conserved element (106):
Solyc07g009310.2 Solyc09g098460.1 Solyc01g086730.2 Solyc02g093220.2 Solyc07g063830.2 Solyc02g082010.1 Solyc01g097200.1 Solyc02g087260.1 Solyc01g096930.2 Solyc11g072440.1 Solyc06g054490.2 Solyc09g082620.2 Solyc03g033810.2 Solyc06g054530.2 MYB80 Solyc03g062800.1 Solyc01g057080.1 Solyc04g054830.2 Solyc01g007040.2 Solyc06g036420.1 Solyc10g077020.1 Solyc10g086490.1 Solyc03g117150.2 Solyc02g093960.2 Solyc07g055010.2
Solyc01g007030.2 Solyc03g025380.2 Solyc04g078150.2 Solyc01g079890.2 THOM1 Solyc02g080640.2 Solyc12g076350.1 Solyc03g112990.1 Solyc02g078140.2 Solyc03g115710.1 Solyc05g005670.1 Solyc08g081610.2 Solyc02g087100.1 Solyc02g089900.1 Solyc06g036410.1 Solyc03g097960.1 Solyc07g056320.2 Solyc01g009040.2 Solyc00g019990.1 Solyc07g009290.2 Solyc02g032800.1 Solyc05g026200.1 Solyc01g007530.2 Solyc02g087480.2 Solyc06g064900.2
Solyc01g099080.2 Solyc05g008760.2 Solyc01g096460.2 Solyc08g075140.1 Solyc08g081300.2 Solyc01g073890.2 Solyc08g069140.2 Solyc11g061860.1 Solyc07g018200.1 Solyc12g026410.1 Solyc02g080510.1 Solyc05g007600.1 Solyc04g056510.1 Solyc05g007590.2 Solyc01g106830.2 Solyc11g045480.1 Solyc10g081790.1 Solyc02g091710.2 Solyc04g051680.2 Solyc09g010780.2 Solyc01g102700.2 Solyc10g062070.1 Solyc12g038710.1 Solyc01g007510.1 Solyc01g090650.1
Solyc04g071710.2 Solyc03g118940.2 5PT4 Solyc09g098600.2 Solyc02g084790.2 Solyc07g055970.1 Solyc07g048110.2 Solyc02g081450.2 Solyc00g013100.1 Solyc02g080600.1 Solyc01g007010.2 Solyc12g096470.1 Solyc05g045770.1 Solyc03g122090.2 Solyc01g103880.2 Solyc08g082460.2 Solyc06g076100.2 Solyc02g088130.1 Solyc03g115030.2 Solyc03g120810.2 Solyc08g082790.2 Solyc03g083190.1 Solyc03g083160.1 Solyc10g080680.1 Solyc07g056170.2
Solyc05g054650.1 Solyc12g016010.1 Solyc06g082990.2 Solyc11g068940.1 Solyc10g081390.1 Solyc02g012020.1
